Valine, leucine, and isoleucine metabolism in Pseudomonas guineae LMG 24016
Subsystem of EMBL GEMs Pseudomonas guineae LMG 24016, a genome-scale metabolic model of Pseudomonas guineae LMG 24016. It holds 20 reactions and 17 genes.
The model file names no subsystems; reactions are grouped by the subsystem or pathway that their identifiers have in BiGG, VMH, KEGG or MetaCyc, so a group may be only a fragment of its pathway.

reaction | equation | compartment | EC | gene rule | PMID
3HBCOAHL: 3-hydroxyisobutyryl-CoA hydrolase | H2O + (S)-3-Hydroxyisobutyryl-CoA -> CoA + H+ + 3-Hydroxy-2-methylpropanoate | cytosol | 3.1.2.4 | - | -
HIBDkt: 3-hydroxyisobutyrate dehydrogenase | NAD+ + 3-Hydroxy-2-methylpropanoate -> H+ + NADH + (S)-Methylmalonate semialdehyde | cytosol | 1.1.1.35 | WP_090238703.1 or WP_090245004.1 | -
ACLS: Acetolactate synthase | H+ + 2 Pyruvate -> (S)-2-Acetolactate + CO2 | cytosol | 2.2.1.6 | WP_090243865.1 and WP_090243920.1 | -
KARA1: Ketol-acid reductoisomerase (2,3-dihydroxy-3-methylbutanoate) | (R)-2,3-Dihydroxy-3-methylbutanoate + NADP+ <-> (S)-2-Acetolactate + H+ + NADPH | cytosol | 1.1.1.86 | WP_090243871.1 | -
ACOADH2: Acyl CoA dehydrogenase  isobutyryl CoA | O2 + 2 Isobutyryl-CoA -> 2 H2O + 2 2-Methylprop-2-enoyl-CoA | cytosol | 1.3.99.2 | WP_090244997.1 | -
DHAD1: Dihydroxy-acid dehydratase (2,3-dihydroxy-3-methylbutanoate) | (R)-2,3-Dihydroxy-3-methylbutanoate -> 3-Methyl-2-oxobutanoate + H2O | cytosol | 4.2.1.9 | WP_090240519.1 | -
IPPS: 2-isopropylmalate synthase | 3-Methyl-2-oxobutanoate + Acetyl-CoA + H2O -> 3-Carboxy-3-hydroxy-4-methylpentanoate + CoA + H+ | cytosol | 2.3.3.13 | WP_090239327.1 or WP_090245101.1 | -
IPPMIb: 2-isopropylmalate hydratase | 2-Isopropylmaleate + H2O <-> 3-Carboxy-3-hydroxy-4-methylpentanoate | cytosol | 4.2.1.33 | WP_090243005.1 and WP_090243007.1 | -
VALDHr: Valine dehydrogenase | H2O + NAD+ + L-Valine <-> 3-Methyl-2-oxobutanoate + H+ + NADH + Ammonium | cytosol | 1.4.1.23, 1.4.1.9 | WP_090244380.1 | -
VALTA: Valine transaminase | 2-Oxoglutarate + L-Valine <-> 3-Methyl-2-oxobutanoate + L-Glutamate | cytosol | 2.6.1.6 | WP_090240289.1 | -
ILETA: Isoleucine transaminase | 2-Oxoglutarate + L-Isoleucine <-> (S)-3-Methyl-2-oxopentanoate + L-Glutamate | cytosol | 2.6.1.42 | WP_090240289.1 | -
LEUTAi: Leucine transaminase (irreversible) | 4-Methyl-2-oxopentanoate + L-Glutamate -> 2-Oxoglutarate + L-Leucine | cytosol | 2.6.1.67 | WP_090240289.1 or WP_090242125.1 | -
LLEUDr: L leucine dehydrogenase | H2O + L-Leucine + NAD+ <-> 4-Methyl-2-oxopentanoate + H+ + NADH + Ammonium | cytosol | 1.4.1.9 | WP_090244380.1 | -
IPMD: 3-isopropylmalate dehydrogenase | 3-Carboxy-2-hydroxy-4-methylpentanoate + NAD+ -> 3-Carboxy-4-methyl-2-oxopentanoate + H+ + NADH | cytosol | 1.1.1.85 | WP_090243004.1 | -
OMCDC: 2-Oxo-4-methyl-3-carboxypentanoate decarboxylation | 3-Carboxy-4-methyl-2-oxopentanoate + H+ -> 4-Methyl-2-oxopentanoate + CO2 | cytosol | 1.1.1.85 | none (spontaneous) | -
IPPMIa: 3-isopropylmalate dehydratase | 3-Carboxy-2-hydroxy-4-methylpentanoate <-> 2-Isopropylmaleate + H2O | cytosol | 4.2.1.33 | WP_090243005.1 and WP_090243007.1 | -
THRD_L: L-threonine deaminase | L-Threonine -> 2-Oxobutanoate + Ammonium | cytosol | 4.3.1.19 | WP_090240543.1 or WP_090240762.1 | -
ACHBS: 2-aceto-2-hydroxybutanoate synthase | 2-Oxobutanoate + H+ + Pyruvate -> (S)-2-Aceto-2-hydroxybutanoate + CO2 | cytosol | 2.2.1.6 | WP_090243865.1 and WP_090243920.1 | -
KARA2: Ketol-acid reductoisomerase (2-Acetolactate) | (S)-2-Aceto-2-hydroxybutanoate + H+ + NADPH <-> (R)-2,3-Dihydroxy-3-methylpentanoate + NADP+ | cytosol | 1.1.1.86 | WP_090243871.1 | -
DHAD2: Dihydroxy-acid dehydratase (2,3-dihydroxy-3-methylpentanoate) | (R)-2,3-Dihydroxy-3-methylpentanoate -> (S)-3-Methyl-2-oxopentanoate + H2O | cytosol | 4.2.1.9 | WP_090240519.1 | -